Malonyl-CoA biosynthesis in Streptococcus canis

Class: Lipid metabolism. Proteins placed by automatic annotation (unreviewed entries).

Sub-pathway: malonyl-CoA from acetyl-CoA
Step 1 of 1: biotin carboxylase (EC 6.3.4.14). Genes: accC (FMV2238Y02_09060, A0A3P5Y5F8)
  N(6)-biotinyl-L-lysyl-[protein] + hydrogencarbonate + ATP = N(6)-carboxybiotinyl-L-lysyl-[protein] + ADP + phosphate + H(+) [RHEA:13501]
Step 1 of 1: acetyl-CoA carboxytransferase (EC 2.1.3.15). Genes: accD (FMV2238Y02_09050, A0A2D4DM09), accA (FMV2238Y02_09040, A0A3P5Y6K5)
  N(6)-carboxybiotinyl-L-lysyl-[protein] + acetyl-CoA = N(6)-biotinyl-L-lysyl-[protein] + malonyl-CoA [RHEA:54728]
